One subsystem of Roseitalea-porphyridii (paromita98/RECONSTRUCTION-OF-GENOME-SCALE-METABOLIC-MODEL), a genome-scale metabolic model of Roseitalea porphyridii: 7 reactions and 4 genes.

- Methylisocitrate <=> Pyruvate + Succinate in the cytosol. (2S,3R)-3-hydroxybutane-1,2,3-tricarboxylate pyruvate-lyase (succinate-forming) (EC 4.1.3.30), no gene assigned.
- 2-Methylcitrate <=> Pyruvate + Succinate in the cytosol. methyisocitrate lyase, mitochondrial (EC 4.1.3.30), no gene assigned.
- ATP + CoA + Propionate => PPi + H+ + AMP + Propionyl-CoA in the cytosol. Propanoate:CoA ligase (AMP-forming) (EC 6.2.1.17), encoded by NZ_CP036532_1_2948492_2946648 or NZ_CP036532_1_3355123_3353513 or NZ_CP036532_1_3465221_3463275.
- H2O + Oxaloacetate + Propionyl-CoA => H+ + CoA + 2-Methylcitrate in the cytosol. propanoyl-CoA:oxaloacetate C-propanoyltransferase (thioester-hydrolysing, 1-carboxyethyl-forming) (EC 2.3.3.5, 4.1.3.31), no gene assigned.
- ATP + Propionate => PPi + Propionyladenylate in the cytosol. ATP:propanoate adenylyltransferase (EC 6.2.1.17), encoded by NZ_CP036532_1_2948492_2946648 or NZ_CP036532_1_3355123_3353513 or NZ_CP036532_1_3465221_3463275.
- CoA + Propionyladenylate => H+ + AMP + Propionyl-CoA in the cytosol. Propionyladenylate:CoA propionyltransferase (EC 6.2.1.17), encoded by NZ_CP036532_1_2948492_2946648 or NZ_CP036532_1_3355123_3353513 or NZ_CP036532_1_3465221_3463275.
- Methylisocitrate <=> H2O + cis-2-Methylaconitate in the cytosol. (2S,3R)-3-Hydroxybutane-1,2,3-tricarboxylate hydro-lyase (EC 4.2.1.99), encoded by NZ_CP036532_1_3436091_3433416.

Genes: NZ_CP036532_1_2948492_2946648, NZ_CP036532_1_3355123_3353513, NZ_CP036532_1_3465221_3463275, NZ_CP036532_1_3436091_3433416

Subsystem: 2-methylcitrate cycle II